One subsystem of EMBL GEMs Salinimonas chungwhensis DSM 16280, a genome-scale metabolic model of Salinimonas chungwhensis DSM 16280: 3 reactions.
The model file names no subsystems; reactions are grouped by the subsystem or pathway that their identifiers have in BiGG, VMH, KEGG or MetaCyc, so a group may be only a fragment of its pathway.

1. Quinon:iron(III) oxidoreductase
   2 Fe3+ [extracellular space] + Ubiquinol [cytosol] -> 2 Fe2+ [extracellular space] + 2 H+ [extracellular space] + Ubiquinone [cytosol]

2. Flavodoxin : nadp reductase
   2 Flavodoxin reduced + H+ + NADH + 2 NADP+ <-> 2 Flavodoxin semi oxidized + NAD+ + 2 NADPH  (cytosol)

3. Ferredoxin NADPH linked hydrogenase
   2 H2 + NADP+ + Ferredoxin (oxidized form 4:2) <-> 3 H+ + NADPH + Ferredoxin (reduced form 4:2)  (cytosol)

Subsystem: Energy Metabolism